A KEGG organism pathway
Organism: Haloplanus rubicundus CBA1112 (Prokaryotes > Archaea > Methanobacteriota > Haloplanus)
Derived from the reference map by orthology, which does not show that the pathway is active here.

Reaction sequence 1 (genes listed for only part of it):
1. Acetyl-CoA <=> Acetoacetyl-CoA. 2 Acetyl-CoA <=> CoA + Acetoacetyl-CoA (R00238, EC 2.3.1.9). Catalysed by acetyl-CoA C-acetyltransferase: DU484_07840, DU484_09165, DU484_10170, DU484_18415.
2. Acetoacetyl-CoA + Acetyl-CoA => (S)-3-Hydroxy-3-methylglutaryl-CoA. (S)-3-Hydroxy-3-methylglutaryl-CoA + CoA <=> Acetyl-CoA + H2O + Acetoacetyl-CoA (R01978, EC 2.3.3.10). Catalysed by hydroxymethylglutaryl-CoA synthase: DU484_16215.
3. (S)-3-Hydroxy-3-methylglutaryl-CoA => (R)-Mevalonate. (R)-Mevalonate + CoA + 2 NADP+ <=> (S)-3-Hydroxy-3-methylglutaryl-CoA + 2 NADPH + 2 H+ (R02082, EC 1.1.1.34). Catalysed by hydroxymethylglutaryl-CoA reductase (NADPH): hmgA (DU484_05000).
4. (R)-Mevalonate => (R)-5-Phosphomevalonate. ATP + (R)-Mevalonate <=> ADP + (R)-5-Phosphomevalonate (R02245, EC 2.7.1.36). Catalysed by mevalonate kinase: mvk (DU484_10960).
5. (R)-5-Phosphomevalonate => trans-Anhydromevalonate 5-phosphate. Reaction R12894. No gene is listed for this step.
6. trans-Anhydromevalonate 5-phosphate => Isopentenyl phosphate. Reaction R12895. No gene is listed for this step.
  Alternative to steps 5-6: (R)-5-Phosphomevalonate => Isopentenyl phosphate. (R)-5-Phosphomevalonate + ATP <=> Isopentenyl phosphate + ADP + Orthophosphate + CO2 (R10561, EC 4.1.1.99). Catalysed by phosphomevalonate decarboxylase: DU484_10010.
7. From the product of step 3: (R)-Mevalonate => (R)-Mevalonate 3-phosphate. Reaction R10779. No gene is listed for this step.
8. (R)-Mevalonate 3-phosphate => (R)-Mevalonate 3,5-bisphosphate. Reaction R10780. No gene is listed for this step.
9. (R)-Mevalonate 3,5-bisphosphate => Isopentenyl phosphate. Reaction R10781. No gene is listed for this step.
10. Isopentenyl phosphate => Isopentenyl diphosphate. ATP + Isopentenyl phosphate <=> ADP + Isopentenyl diphosphate (R10093, EC 2.7.4.26). Catalysed by isopentenyl phosphate kinase: DU484_10955.
11. Isopentenyl diphosphate <=> Dimethylallyl diphosphate (R01123, EC 5.3.3.2). Catalysed by isopentenyl-diphosphate Delta-isomerase: DU484_05255.

Reaction sequence 2:
1. Dimethylallyl diphosphate + Isopentenyl diphosphate => Geranyl diphosphate. Dimethylallyl diphosphate + Isopentenyl diphosphate <=> Diphosphate + Geranyl diphosphate (R01658, EC 2.5.1.1). Catalysed by geranylgeranyl diphosphate synthase, type I: DU484_05090, DU484_09730.
2. Geranyl diphosphate + Isopentenyl diphosphate => trans,trans-Farnesyl diphosphate. Geranyl diphosphate + Isopentenyl diphosphate <=> Diphosphate + trans,trans-Farnesyl diphosphate (R02003, EC 2.5.1.10). Catalysed by geranylgeranyl diphosphate synthase, type I: DU484_05090, DU484_09730.
3. trans,trans-Farnesyl diphosphate + Isopentenyl diphosphate => Geranylgeranyl diphosphate. trans,trans-Farnesyl diphosphate + Isopentenyl diphosphate <=> Diphosphate + Geranylgeranyl diphosphate (R02061, EC 2.5.1.29). Catalysed by geranylgeranyl diphosphate synthase, type I: DU484_05090, DU484_09730.

Further reactions:
  trans,trans-Farnesyl diphosphate => di-trans,poly-cis-Undecaprenyl diphosphate. trans,trans-Farnesyl diphosphate + 8 Isopentenyl diphosphate <=> di-trans,poly-cis-Undecaprenyl diphosphate + 8 Diphosphate (R06447, EC 2.5.1.31). Catalysed by undecaprenyl diphosphate synthase: DU484_17010.
  Geranylgeranyl diphosphate => tritrans,heptacis-Undecaprenyl diphosphate. Geranylgeranyl diphosphate + 7 Isopentenyl diphosphate <=> 7 Diphosphate + tritrans,heptacis-Undecaprenyl diphosphate (R09730, EC 2.5.1.89). Catalysed by tritrans,polycis-undecaprenyl-diphosphate synthase [geranylgeranyl-diphosphate specific]: uppS (DU484_16985).

Compounds on the reference map, across all species:
Pyruvate; Acetyl-CoA; D-Glyceraldehyde 3-phosphate; Isopentenyl diphosphate; Dimethylallyl diphosphate; Acetoacetyl-CoA; Geranyl diphosphate; Geranylgeranyl diphosphate; (S)-3-Hydroxy-3-methylglutaryl-CoA; (R)-Mevalonate; trans,trans-Farnesyl diphosphate; (R)-5-Phosphomevalonate; (2E,6E)-Farnesol; (R)-5-Diphosphomevalonate; all-trans-Hexaprenyl diphosphate; cis-1,4-Polyisoprene; 2-trans,6-trans-Farnesal; all-trans-Nonaprenyl diphosphate; all-trans-Octaprenyl diphosphate; all-trans-Heptaprenyl diphosphate; all-trans-Pentaprenyl diphosphate; Protein C-terminal S-farnesyl-L-cysteine; di-trans,poly-cis-Undecaprenyl diphosphate; Protein C-terminal S-farnesyl-L-cysteine methyl ester; Phytyl diphosphate; ditrans,polycis-Polyprenyl diphosphate; Polyprenol; 2-C-Methyl-D-erythritol 4-phosphate; 4-(Cytidine 5'-diphospho)-2-C-methyl-D-erythritol; 2-Phospho-4-(cytidine 5'-diphospho)-2-C-methyl-D-erythritol; 1-Deoxy-D-xylulose 5-phosphate; 2-C-Methyl-D-erythritol 2,4-cyclodiphosphate; 1-Hydroxy-2-methyl-2-butenyl 4-diphosphate; Isoprene; 2-cis,6-trans-Farnesyl diphosphate; all-trans-Decaprenyl diphosphate; trans,octacis-Decaprenyl diphosphate; Farnesylcysteine; 2-cis,6-cis-Farnesyl diphosphate; tritrans,heptacis-Undecaprenyl diphosphate; trans,polycis-Polyprenyl diphosphate; S-Farnesyl protein; trans,trans-Farnesyl phosphate; Isopentenyl phosphate; (R)-Mevalonate 3-phosphate; (R)-Mevalonate 3,5-bisphosphate; trans-Anhydromevalonate 5-phosphate

The pathway described above: Terpenoid backbone biosynthesis - Haloplanus rubicundus CBA1112
KEGG pathway haq00900
Class: Metabolism > Metabolism of terpenoids and polyketides

Terpenoids, also known as isoprenoids, are a large class of natural products consisting of isoprene (C5) units. There are two biosynthetic pathways, the mevalonate pathway and the non-mevalonate pathway or the MEP/DOXP pathway, for the terpenoid building blocks: isopentenyl diphosphate (IPP) and dimethylallyl diphosphate (DMAPP). The action of prenyltransferases then generates higher-order building blocks: geranyl diphosphate (GPP), farsenyl diphosphate (FPP), and geranylgeranyl diphosphate (GGPP), which are the precursors of monoterpenoids (C10), sesquiterpenoids (C15), and diterpenoids (C20), respectively. Condensation of these building blocks gives rise to the precursors of sterols (C30) and carotenoids (C40). The MEP/DOXP pathway is absent in higher animals and fungi, but in green plants the MEP/DOXP and mevalonate pathways co-exist in separate cellular compartments. The MEP/DOXP pathway, operating in the plastids, is responsible for the formation of essential oil monoterpenes and linalyl acetate, some sesquiterpenes, diterpenes, and carotenoids and phytol. The mevalonate pathway, operating in the cytosol, gives rise to triterpenes, sterols, and most sesquiterpenes.

Modules complete in this genome:
  C10-C20 isoprenoid biosynthesis, bacteria (M00364)
  C10-C20 isoprenoid biosynthesis, archaea (M00365)
  C5 isoprenoid biosynthesis, mevalonate pathway, archaea (M00849)

Related pathways:
  Glycolysis / Gluconeogenesis; Steroid biosynthesis; Ubiquinone and other terpenoid-quinone biosynthesis; Cysteine and methionine metabolism; Carotenoid biosynthesis; Sesquiterpenoid and triterpenoid biosynthesis
